Organism: Hungatella hathewayi DSM 13479, genome GCF_025149285.1 (Clostridia); 11 of 11 orthologous groups of one pathway present.

- PrsA, Phosphoribosylpyrophosphate synthetase (COG0462; EC 2.7.6.1): NQ487_RS01395 (WP_006771746.1, 392 aa), NQ487_RS15305 (WP_022032579.1, 402 aa)
- HisG, ATP phosphoribosyltransferase (COG0040; EC 2.4.2.17): NQ487_RS14750 (WP_039893059.1, 215 aa)
- HisI2, Phosphoribosyl-ATP pyrophosphohydrolase (COG0140; EC 3.6.1.31): NQ487_RS14775 (WP_039893058.1, 429 aa)
- HisI1, Phosphoribosyl-AMP cyclohydrolase (COG0139; EC 3.5.4.19): NQ487_RS14775 (WP_039893058.1, 429 aa)
- HisA, Phosphoribosylformimino-5-aminoimidazole carboxamide ribonucleotide (ProFAR) isomerase (COG0106; EC 5.3.1.16): NQ487_RS14770 (WP_006776285.1, 244 aa)
- HisF, Imidazole glycerol-phosphate, synthase subunit (COG0107; EC 4.3.2.10): NQ487_RS14775 (WP_039893058.1, 429 aa), NQ487_RS25630 (WP_006773884.1, 253 aa)
- HisH, Imidazole glycerol-phosphate synthase, glutamine amidotransferase subunit (COG0118; EC 4.3.2.10): NQ487_RS25635 (WP_006773883.1, 202 aa)
- HisB2, Imidazole glycerol-phosphate dehydratase (COG0131; EC 4.2.1.19): NQ487_RS14760 (WP_006776287.1, 195 aa)
- HisB1/GmhB, Histidinol phosphatase, HAD superfamily (COG0241; EC 3.1.3.15): NQ487_RS27310 (WP_006771680.1, 194 aa)
- HIS2, Histidinol phosphatase, PHP family (COG1387; EC 3.1.3.15): NQ487_RS00545 (WP_039892158.1, 261 aa), NQ487_RS06705 (WP_039891486.1, 265 aa), NQ487_RS18640 (WP_006776256.1, 261 aa), NQ487_RS29785 (WP_118041692.1, 241 aa)
- HisD, Histidinol dehydrogenase (COG0141; EC 1.1.1.23): NQ487_RS14755 (WP_006776288.1, 434 aa)

Pathway or system: Histidine biosynthesis.
